MapMan bin: Protein modification > phosphorylation > ABC1K protein kinase activities > ancestral clade > subgroup-10 protein kinase
Species: Solanum tuberosum
Database: MapMan bin assignment (Mercator4 v7, UniTato)
Identifier: 18.4.8.2.2
Parent bin: Protein modification > phosphorylation > ABC1K protein kinase activities > ancestral clade

Genes assigned to this bin (3):
- Soltu.DM.03G002400
- Soltu.DM.02G024250
- Soltu.DM.10G002150
